N-acetylneuraminate degradation in Lacrimispora celerecrescens

Class: Amino-sugar metabolism. Proteins placed by automatic annotation (unreviewed entries).

Sub-pathway: D-fructose 6-phosphate from N-acetylneuraminate
Step 3 of 5: N-acylglucosamine-6-phosphate 2-epimerase (EC 5.1.3.9). Genes: nanE (IO98_22665, A0A084JCJ9)
  an N-acyl-D-glucosamine 6-phosphate = an N-acyl-D-mannosamine 6-phosphate [RHEA:23932]
Step 5 of 5: glucosamine-6-phosphate deaminase (EC 3.5.99.6). Genes: nagB (IO98_19710, A0A084JG17)
  alpha-D-glucosamine 6-phosphate + H2O = beta-D-fructose 6-phosphate + NH4(+) [RHEA:12172]
